Pathway: Glycolysis / Gluconeogenesis - Halioglobus sp. Uisw_031
KEGG pathway haui00010
Organism: Halioglobus sp. Uisw_031 (Prokaryotes > Bacteria > other Gammaproteobacteria > Halioglobus)
Projected from a reference pathway through KEGG orthologs, so not all of it need apply to this organism.
Only part of this genome's gene assignments is listed here.
Class: Metabolism > Carbohydrate metabolism

## Reactions
- Phosphoenolpyruvate => Pyruvate. ATP + Pyruvate <=> ADP + Phosphoenolpyruvate (R00200, EC 2.7.1.40). Catalysed by pyruvate kinase: pyk (ABXT62_16100).
- Enzyme N6-(dihydrolipoyl)lysine <=> Enzyme N6-(lipoyl)lysine. Enzyme N6-(dihydrolipoyl)lysine + NAD+ <=> Enzyme N6-(lipoyl)lysine + NADH + H+ (R07618, EC 1.8.1.4). Catalysed by dihydrolipoyl dehydrogenase: lpdA (ABXT62_08830).
- Acetate => Acetyl-CoA. ATP + Acetate + CoA <=> AMP + Diphosphate + Acetyl-CoA (R00235, EC 6.2.1.1). Catalysed by acetyl-CoA synthetase: acs (ABXT62_02725).
